Carnitine biosynthesis in Aspergillus steynii IBT 23096

Class: Amine and polyamine biosynthesis. Proteins placed by automatic annotation (unreviewed entries).

Member: trimethyllysine dioxygenase (EC 1.14.11.8). Genes: P170DRAFT_363159 (A0A2I2G1X9)
  N(6),N(6),N(6)-trimethyl-L-lysine + 2-oxoglutarate + O2 = (3S)-3-hydroxy-N(6),N(6),N(6)-trimethyl-L-lysine + succinate + CO2 [RHEA:14181]
